L-threonine biosynthesis in Arsukibacterium ikkense

Class: Amino-acid biosynthesis. Proteins placed by automatic annotation (unreviewed entries).

Sub-pathway: L-threonine from L-aspartate
Step 1 of 5: aspartate kinase (EC 2.7.2.4). Genes: WG68_07230 (A0A0M2VAI3)
  L-aspartate + ATP = 4-phospho-L-aspartate + ADP [RHEA:23776]
Step 1 of 5: aspartate kinase (EC 2.7.2.4); homoserine dehydrogenase (EC 1.1.1.3). Genes: thrA (WG68_00230, A0A0M2V8G6)
  L-aspartate + ATP = 4-phospho-L-aspartate + ADP [RHEA:23776]
  L-homoserine + NAD(+) = L-aspartate 4-semialdehyde + NADH + H(+) [RHEA:15757]
  L-homoserine + NADP(+) = L-aspartate 4-semialdehyde + NADPH + H(+) [RHEA:15761]
Step 2 of 5: aspartate-semialdehyde dehydrogenase (EC 1.2.1.11). Genes: asd (WG68_01940, A0A0M2V985)
  L-aspartate 4-semialdehyde + phosphate + NADP(+) = 4-phospho-L-aspartate + NADPH + H(+) [RHEA:24284]
Step 3 of 5: homoserine dehydrogenase (EC 1.1.1.3). Genes: WG68_06365 (A0A0M2V7I1)
  L-homoserine + NAD(+) = L-aspartate 4-semialdehyde + NADH + H(+) [RHEA:15757]
  L-homoserine + NADP(+) = L-aspartate 4-semialdehyde + NADPH + H(+) [RHEA:15761]
Step 4 of 5: homoserine kinase (EC 2.7.1.39). Genes: thrB (WG68_00235, A0A0M2VCW0)
  L-homoserine + ATP = O-phospho-L-homoserine + ADP + H(+) [RHEA:13985]
Step 5 of 5: threonine synthase (EC 4.2.3.1). Genes: WG68_00240 (A0A0M2VDE0)
  O-phospho-L-homoserine + H2O = L-threonine + phosphate [RHEA:10840]
